Organism: Parafrankia irregularis. Proteins placed by automatic annotation (unreviewed entries).

Sub-pathway: ADP-L-glycero-beta-D-manno-heptose from D-glycero-beta-D-manno-heptose 7-phosphate
Step 1 of 4: D-glycero-beta-D-manno-heptose-7-phosphate kinase (EC 2.7.1.167); D-glycero-beta-D-manno-heptose 1-phosphate adenylyltransferase (EC 2.7.7.70). Genes: hldE (Ga0074812_107110, A0A0S4QMG1)
  D-glycero-beta-D-manno-heptose 7-phosphate + ATP = D-glycero-beta-D-manno-heptose 1,7-bisphosphate + ADP + H(+) [RHEA:27473]
  D-glycero-beta-D-manno-heptose 1-phosphate + ATP + H(+) = ADP-D-glycero-beta-D-manno-heptose + diphosphate [RHEA:27465]

Pathway: ADP-L-glycero-beta-D-manno-heptose biosynthesis (nucleotide-sugar biosynthesis) in Parafrankia irregularis.
